immunodeficiency 33
Mus musculus, Rat Genome Database disease ontology annotations

A combined immunodeficiency characterized by early-onset severe infection and variable immunological abnormalities that has material basis in hemizygous mutation in the IKBKG gene on chromosome Xq28.

Identifier: DOID:0112003
Synonyms: AMCBX1; atypical mycobacterial infection, disseminated, X-linked 1; Atypical Mycobacterial Infection, Familial Disseminated, X-Linked 1; atypical mycobacteriosis, familial, X-linked 1; IMD33; IMMUNODEFICIENCY 33, MYCOBACTERIOSIS, X-LINKED
Parent terms: is a X-linked recessive disease; is a combined immunodeficiency; is a Nontuberculous Mycobacterium Infections
Evidence codes: ISO sequence orthology

Genes annotated directly (1):
- Ikbkg (inhibitor of kappaB kinase gamma): ISO from CTD; ISO from OMIM; ISO from ClinVar PMID:15229184
